A KEGG organism pathway
Organism: Parabacteroides sp. CT06 (Prokaryotes > Bacteria > Bacteroidota > Parabacteroides)
The steps and any description are KEGG's general ones. This genome's genes are matched to them by orthology.

Reactions:
* L-Alanine <=> D-Alanine (R00401, EC 5.1.1.1). Catalysed by Alr-MurF fusion protein: CI960_23015.
* D-Alanine => D-Alanyl-D-alanine. ATP + 2 D-Alanine <=> ADP + Orthophosphate + D-Alanyl-D-alanine (R01150, EC 6.3.2.4). Catalysed by D-alanine-D-alanine ligase: CI960_19595.
* D-Glutamine => D-Glutamate. D-Glutamine + H2O <=> D-Glutamate + Ammonia (R01579, EC 3.5.1.2). Catalysed by glutaminase: CI960_08015.
* D-Glutamate => UDP-N-acetylmuramoyl-L-alanyl-D-glutamate. ATP + UDP-N-acetylmuramoyl-L-alanine + D-Glutamate <=> ADP + Orthophosphate + UDP-N-acetylmuramoyl-L-alanyl-D-glutamate (R02783, EC 6.3.2.9). Catalysed by UDP-N-acetylmuramoylalanine--D-glutamate ligase: murD (CI960_18695).
* L-Glutamate <=> D-Glutamate (R00260, EC 5.1.1.3). Catalysed by glutamate racemase: murI (CI960_01665).
* LL-2,6-Diaminoheptanedioate <=> meso-2,6-Diaminoheptanedioate (R02735, EC 5.1.1.7). Catalysed by diaminopimelate epimerase: CI960_05110.
* meso-2,6-Diaminoheptanedioate => L-Lysine. meso-2,6-Diaminoheptanedioate <=> L-Lysine + CO2 (R00451, EC 4.1.1.20). Catalysed by diaminopimelate decarboxylase: lysA (CI960_16540).

Compounds on the reference map, across all species:
Pyruvate; L-Glutamate; 2-Oxoglutarate; Oxaloacetate; Glycine; L-Alanine; L-Lysine; L-Aspartate; L-Arginine; L-Glutamine; L-Serine; L-Methionine; L-Ornithine; L-Phenylalanine; Acetaldehyde; L-Cysteine; D-Alanine; Putrescine; L-Histidine; L-Proline; Phenylpyruvate; L-Threonine; D-Glutamate; D-Aspartate; 5-Aminopentanoate; 2,5-Dioxopentanoate; D-Ornithine; N-Acetyl-L-glutamate; LL-2,6-Diaminoheptanedioate; meso-2,6-Diaminoheptanedioate; UDP-N-acetylmuramoyl-L-alanyl-D-glutamate; D-Lysine; D-Serine; D-Proline; D-Arginine; D-Cysteine; D-Glutamine; D-Threonine; D-Methionine; D-Alanyl-D-alanine; 5-Amino-2-oxopentanoic acid; Hydroxyproline; 4-Methylthio-2-oxobutanoic acid; Bacitracin; Cadaverine; D-Lombricine; 5-Oxo-D-proline; D-Phenylalanine; N-Phospho-D-lombricine; 6-Amino-2-oxohexanoate; 2-Amino-4-oxopentanoic acid; cis-4-Hydroxy-D-proline; 1-Pyrroline-2-carboxylate; 5-Guanidino-2-oxopentanoate; 5-D-Glutamyl-D-glutamyl-peptide; (2R,4S)-2,4-Diaminopentanoate; O-D-Alanyl-poly(ribitol phosphate); 1-Pyrroline-4-hydroxy-2-carboxylate; D-Alanyl-alanyl-poly(glycerolphosphate); (2R,5S)-2,5-Diaminohexanoate; N-Acetyl-D-phenylalanine; 2-Amino-5-oxohexanoate; Linatine; 2-Oxo-4-hydroxy-5-aminovalerate; Pyrrole-2-carboxylate; D-Histidine; Staphylopine; (2S)-2-Amino-4-{[(1R)-1-carboxy-2-(1H-imidazol-4-yl)ethyl]amino}butanoate; N-Acetyl-D-glutamate

Name of this pathway: D-Amino acid metabolism - Parabacteroides sp. CT06
KEGG pathway parc00470
Class: Metabolism > Metabolism of other amino acids

Related pathways:
* Glycolysis / Gluconeogenesis; Citrate cycle (TCA cycle); Alanine, aspartate and glutamate metabolism; Glycine, serine and threonine metabolism; Cysteine and methionine metabolism; Lysine biosynthesis; Lysine degradation; Arginine and proline metabolism; Histidine metabolism; Phenylalanine metabolism; Peptidoglycan biosynthesis; Pyruvate metabolism
